EMBL GEMs Paracoccus contaminans RKI 16 01929T LMG 29738T CCM 8701T CIP 111112T: Valine, leucine and isoleucine degradation
Organism: Paracoccus contaminans RKI 16 01929T LMG 29738T CCM 8701T CIP 111112T
3 reactions and 2 genes.
The model file names no subsystems; reactions are grouped by the subsystem or pathway that their identifiers have in BiGG, VMH, KEGG or MetaCyc, so a group may be only a fragment of its pathway.

1. 2 Methylprop 2 enoyl CoA  2 Methylbut 2 enoyl CoA (ECOAH9ir), EC 4.2.1.17
   H2O + Trans-2-Methylbut-2-enoyl-CoA <-> (S)-3-Hydroxy-2-methylbutyryl-CoA  (cytosol)
   Genes: WP_085377188.1

2. 3 hydroxyacyl CoA dehydrogenase  2 Methylacetoacetyl CoA (HACD9), EC 1.1.1.35
   NAD+ + (S)-3-Hydroxy-2-methylbutyryl-CoA <-> H+ + NADH + 2-Methyl-3-acetoacetyl-CoA  (cytosol)

3. 2-Methylacetyl-CoA thiolase (MACCOAT), EC 2.3.1.9
   CoA + 2-Methyl-3-acetoacetyl-CoA -> Acetyl-CoA + Propanoyl-CoA  (cytosol)
   Genes: WP_085377691.1